Purine nucleoside salvage in Actinoalloteichus hoggarensis

Class: Purine metabolism. Proteins placed by automatic annotation (unreviewed entries).

Member: purine-nucleoside phosphorylase (EC 2.4.2.1). Genes: punA (AHOG_25175, A0A221W9E7)
  a purine 2'-deoxy-D-ribonucleoside + phosphate = a purine nucleobase + 2-deoxy-alpha-D-ribose 1-phosphate [RHEA:36431]
